External stimuli response > light > UV-A/blue light > PLP-mediated photoperception > photoreceptor (PLP)
Tarenaya hassleriana, MapMan bin assignment (PLAZA 5.0)

Identifier: 26.1.2.4.1
Parent bin: External stimuli response > light > UV-A/blue light > PLP-mediated photoperception

Genes assigned to this bin (1):
- THA.LOC104801783
